A KEGG organism pathway
Organism: Paracoccus saliphilus (Prokaryotes > Bacteria > Alphaproteobacteria > Paracoccus)
Genes are placed on KEGG's reference pathway by orthology. The organism may not use every step.

[Reaction sequence 1]
1. Uracil <=> 5,6-Dihydrouracil. 5,6-Dihydrouracil + NAD+ <=> Uracil + NADH + H+ (R00977, EC 1.3.1.1). Catalysed by dihydropyrimidine dehydrogenase (NAD+) subunit PreT: JHX88_07650; dihydropyrimidine dehydrogenase (NAD+) subunit PreA: preA (JHX88_07645).
2. 5,6-Dihydrouracil <=> 3-Ureidopropionate. 5,6-Dihydrouracil + H2O <=> 3-Ureidopropionate (R02269, EC 3.5.2.2). Catalysed by dihydropyrimidinase: hydA (JHX88_05490), hydA (JHX88_12335).
3. 3-Ureidopropionate <=> beta-Alanine. 3-Ureidopropionate + H2O <=> beta-Alanine + CO2 + Ammonia (R00905, EC 3.5.1.6). Catalysed by beta-ureidopropionase / N-carbamoyl-L-amino-acid hydrolase: JHX88_12330, JHX88_20030.
4. New starting compound: Thymine => (R)-5,6-Dihydrothymine. (R)-5,6-Dihydrothymine + NAD+ <=> Thymine + NADH + H+ (R11026, EC 1.3.1.1). Catalysed by dihydropyrimidine dehydrogenase (NAD+) subunit PreT: JHX88_07650; dihydropyrimidine dehydrogenase (NAD+) subunit PreA: preA.
5. (R)-5,6-Dihydrothymine => (R)-3-Ureidoisobutyrate. (R)-5,6-Dihydrothymine + H2O <=> (R)-3-Ureidoisobutyrate (R03055, EC 3.5.2.2). Catalysed by dihydropyrimidinase: hydA.
6. (R)-3-Ureidoisobutyrate => (R)-3-Amino-2-methylpropanoate. (R)-3-Ureidoisobutyrate + H2O <=> (R)-3-Amino-2-methylpropanoate + CO2 + Ammonia (R04666, EC 3.5.1.6). Catalysed by beta-ureidopropionase / N-carbamoyl-L-amino-acid hydrolase: JHX88_12330, JHX88_20030.

[Further reactions]
- Propenoyl-CoA <=> 3-Hydroxypropionyl-CoA. 3-Hydroxypropionyl-CoA <=> Propenoyl-CoA + H2O (R03045, EC 4.2.1.17). Catalysed by 3-hydroxyacyl-CoA dehydrogenase / enoyl-CoA hydratase / 3-hydroxybutyryl-CoA epimerase: JHX88_01005.
- 3-Oxopropanoate => Acetyl-CoA. 3-Oxopropanoate + CoA + NAD+ <=> Acetyl-CoA + CO2 + NADH + H+ (R00705, EC 1.2.1.18, 1.2.1.27). Catalysed by malonate-semialdehyde dehydrogenase (acetylating) / methylmalonate-semialdehyde dehydrogenase: JHX88_04220.
- 3-Oxopropanoate => Acetyl-CoA. 3-Oxopropanoate + CoA + NADP+ <=> Acetyl-CoA + CO2 + NADPH + H+ (R00706, EC 1.2.1.18). Catalysed by malonate-semialdehyde dehydrogenase (acetylating) / methylmalonate-semialdehyde dehydrogenase: JHX88_04220.
- 3-Oxopropanoate <=> beta-Alanine. L-Alanine + 3-Oxopropanoate <=> Pyruvate + beta-Alanine (R00907, EC 2.6.1.18). Catalysed by beta-alanine--pyruvate transaminase: JHX88_03505.
- beta-Alanine => Pantothenate. ATP + (R)-Pantoate + beta-Alanine <=> AMP + Diphosphate + Pantothenate (R02473, EC 6.3.2.1). Catalysed by pantoate--beta-alanine ligase: JHX88_09200.
- Malonyl-CoA => Acetyl-CoA. Malonyl-CoA <=> Acetyl-CoA + CO2 (R00233, EC 4.1.1.9). Catalysed by malonyl-CoA decarboxylase: JHX88_16845.
- 3-Aminopropanal => beta-Alanine. 3-Aminopropanal + NAD+ + H2O <=> beta-Alanine + NADH + H+ (R00904, EC 1.2.1.3). Catalysed by aldehyde dehydrogenase (NAD+): JHX88_04750, JHX88_13840, JHX88_17315, JHX88_18995, JHX88_19580.
- 4-Aminobutyraldehyde => 4-Aminobutanoate. 4-Aminobutyraldehyde + NAD+ + H2O <=> 4-Aminobutanoate + NADH + H+ (R02549, EC 1.2.1.3). Catalysed by aldehyde dehydrogenase (NAD+): JHX88_04750, JHX88_13840, JHX88_17315, JHX88_18995, JHX88_19580.

The pathway described above: beta-Alanine metabolism - Paracoccus saliphilus
KEGG pathway psap00410
Class: Metabolism > Metabolism of other amino acids

[Modules complete in this genome]
- Pyrimidine degradation, uracil => beta-alanine, thymine => 3-aminoisobutanoate (M00046)
